D-alanine biosynthesis in Tenacibaculum piscium

Class: Amino-acid biosynthesis. Proteins placed by automatic annotation (unreviewed entries).

Sub-pathway: D-alanine from L-alanine
Step 1 of 1: alanine racemase (EC 5.1.1.1). Genes: TNO020_70343 (A0A2H1YKP4)
  L-alanine = D-alanine [RHEA:20249]
